Organism: Gallus gallus

Inferred computationally, by protein orthology, from the curated human pathway; names of forms and residue numbers follow that pathway's proteins.

Steps, following the curated links (steps without a link are placed after those that make their inputs):

Reaction 1: NTPDase3 hydrolyzes nucleoside triphosphates
Equation: NTP + H2O => Pi + NDP + H+
Location: extracellular region
Catalysed by: NTPDase3:Ca2+,Mg2+ [plasma membrane], ribonucleoside triphosphate phosphatase activity (EC 3.6.1.15)
Where:
  NTP = nucleoside 5'-triphoshate(4-)
  NDP = nucleoside 5'-diphosphate(3-)
  NTPDase3:Ca2+,Mg2+ = complex of ENTPD3, Ca2+,Mg2+
  Ca2+,Mg2+ = any of Ca2+, Mg2+
References, PMID: 20682839, 16338080, 15130768, 18404504, 9675246
Followed by: step 2

Reaction 2: NTPDase3 hydrolyzes nucleoside diphosphates
Equation: H2O + NDP => Pi + NMP + H+
Location: extracellular region
Catalysed by: NTPDase3:Ca2+,Mg2+ [plasma membrane], nucleoside diphosphate phosphatase activity (EC 3.6.1.6)
Where:
  NMP = nucleoside 5'-monophosphate(2-)
References, PMID: 15130768, 18404504, 9675246, 18404510

Reaction 3: ATP + H2O => ADP + phosphate + H(+)
Equation: H2O + ATP,GTP,ITP,CTP,TTP,UTP => Pi + ADP,GDP,IDP,CDP,TDP,UDP + H+
Location: extracellular region
Catalysed by: NTPDase8:Ca2+,Mg2+ [plasma membrane], ribonucleoside triphosphate phosphatase activity (EC 3.6.1.15)
Where:
  ATP,GTP,ITP,CTP,TTP,UTP = any of ATP, GTP, ITP, CTP, TTP, UTP
  TTP = dTTP(4-)
  ADP,GDP,IDP,CDP,TDP,UDP = any of ADP, GDP, IDP, CDP, TDP, UDP
  TDP = dTDP(3-)
  NTPDase8:Ca2+,Mg2+ = complex of ENTPD8, Ca2+,Mg2+
References, PMID: 10681547, 17095758
Followed by: step 4

Reaction 4: ADP + H2O => AMP + phosphate + H(+)
Equation: H2O + ADP,GDP,IDP,CDP,TDP,UDP => AMP,GMP,IMP,CMP,TMP,UMP + Pi + H+
Location: extracellular region
Catalysed by: NTPDase8:Ca2+,Mg2+ [plasma membrane], nucleoside diphosphate phosphatase activity (EC 3.6.1.6)
Where:
  AMP,GMP,IMP,CMP,TMP,UMP = any of AMP, GMP, IMP(2-), CMP, TMP, UMP
  GMP = guanosine 5'-monophosphate(2-)
  CMP = cytidine 5'-monophosphate(2-)
  TMP = dTMP(2-)
  UMP = uridine 5'-monophosphate(2-)
References, PMID: 10681547, 15122917, 17095758

Reaction 5: NTPDase1 hydrolyzes nucleoside triphosphates
Equation: NTP + H2O => Pi + NDP + H+
Location: extracellular region
Catalysed by: NTPDase1:Ca2+,Mg2+ [plasma membrane], ribonucleoside triphosphate phosphatase activity (EC 3.6.1.15)
Where:
  NTPDase1:Ca2+,Mg2+ = complex of NTPDase1, Ca2+,Mg2+
  NTPDase1 = complex of 2 ENTPD1
References, PMID: 10866813, 17502665, 18404504, 19640930, 8955160, 10470077, 11927941, 21586362
Followed by: step 7, step 6

Reaction 6: NTPDase1 hydrolyzes nucleoside diphosphates
Equation: H2O + NDP => Pi + NMP + H+
Location: extracellular region
Catalysed by: NTPDase1:Ca2+,Mg2+ [plasma membrane], nucleoside diphosphate phosphatase activity (EC 3.6.1.6)
References, PMID: 10866813, 18404504, 8955160, 10470077, 14675084

Reaction 7: UDP + H2O => UMP + phosphate + H(+)
Equation: ADP,GDP,CDP,UDP + H2O => AMP,GMP,CMP,UMP + Pi + H+
Location: extracellular region
Catalysed by: NPTDase5:Ca2+,Mg2+, nucleoside diphosphate phosphatase activity (EC 3.6.1.6)
Where:
  ADP,GDP,CDP,UDP = any of UDP, GDP, CDP, ADP
  AMP,GMP,CMP,UMP = any of UMP, GMP, CMP, AMP
  NPTDase5:Ca2+,Mg2+ = complex of Ca2+,Mg2+, ENTPD5
References, PMID: 11041857, 22169232, 21074248, 10400613
Leads on, in another pathway, to: NT5E:Zn2+ hydrolyses NMN

Reaction 8: UTP + H2O => UDP + phosphate + H(+)
Equation: H2O + UTP,GTP,CTP,dTTP => UDP,GDP,CDP,dTDP + Pi + H+
Location: Golgi lumen
Catalysed by: NTPDase4:Ca2+ [Golgi membrane], ribonucleoside triphosphate phosphatase activity (EC 3.6.1.15)
Where:
  UTP,GTP,CTP,dTTP = any of UTP, GTP, CTP, TTP
  UDP,GDP,CDP,dTDP = any of UDP, GDP, CDP, TDP
  NTPDase4:Ca2+ = complex of ENTPD4, Ca2+
References, PMID: 9556635
Followed by: step 9

Reaction 9: UDP + H2O => UMP + phosphate + H(+)
Equation: UDP,GDP,CDP,dTDP + H2O => UMP,GMP,CMP,dTMP + Pi + H+
Location: Golgi lumen
Catalysed by: NTPDase4:Ca2+ [Golgi membrane], nucleoside diphosphate phosphatase activity (EC 3.6.1.6)
Where:
  UMP,GMP,CMP,dTMP = any of UMP, GMP, CMP, TMP
References, PMID: 9556635

Reaction 10: CTP + H2O => CDP + phosphate + H(+)
Equation: H2O + CTP,GTP,UTP => Pi + H+ + CDP,GDP,UDP
Location: endocytic vesicle lumen
Catalysed by: NTPDase7:Ca2+ [endocytic vesicle membrane], ribonucleoside triphosphate phosphatase activity (EC 3.6.1.15)
Where:
  CTP,GTP,UTP = any of CTP, GTP, UTP
  CDP,GDP,UDP = any of CDP, GDP, UDP
  NTPDase7:Ca2+ = complex of ENTPD7, Ca2+
References, PMID: 11278936, 23241884

Reaction 11: ATP + H2O => ADP + phosphate + H(+)
Equation: ATP,GTP,CTP,ITP,UTP + H2O => Pi + ADP,GDP,CDP,IDP,UDP + H+
Location: extracellular region
Catalysed by: NTPDase2:Ca2+,Mg2+ [plasma membrane], ribonucleoside triphosphate phosphatase activity (EC 3.6.1.15)
Where:
  ATP,GTP,CTP,ITP,UTP = any of ATP, GTP, CTP, ITP, UTP
  ADP,GDP,CDP,IDP,UDP = any of ADP, GDP, CDP, IDP, UDP
  NTPDase2:Ca2+,Mg2+ = complex of ENTPD2, Ca2+,Mg2+
References, PMID: 9364474, 12888562, 12694193, 8995405, 10510450, 11929769

Reaction 12: GDP + H2O => GMP + phosphate + H(+)
Equation: H2O + CDP,GDP,IDP,UDP => CMP,GMP,IMP,UMP + Pi + H+
Location: extracellular region
Catalysed by: NTPDase6:Ca2+,Mg2+, nucleoside diphosphate phosphatase activity (EC 3.6.1.6)
Where:
  CDP,GDP,IDP,UDP = any of GDP, IDP, UDP, CDP
  CMP,GMP,IMP,UMP = any of GMP, IMP(2-), UMP, CMP
  NTPDase6:Ca2+,Mg2+ = complex of ENTPD6 (78-484), Ca2+,Mg2+
References, PMID: 10948193, 11041856, 14529283

Genes (8): ENTPD1, ENTPD2, ENTPD3, ENTPD4, ENTPD5, ENTPD6, ENTPD7, ENTPD8

These steps make up the pathway: Phosphate bond hydrolysis by NTPDase proteins
Reactome R-GGA-8850843; GO: nucleobase-containing small molecule catabolic process (GO:0034656)

Part of: Nucleotide catabolism

References, PMID: 18404480, 22555564